Pathway: ABC transporters - Pseudolactococcus raffinolactis
KEGG pathway lrn02010
Organism: Pseudolactococcus raffinolactis (Prokaryotes > Bacteria > Bacilli > Pseudolactococcus)
Projected from a reference pathway through KEGG orthologs, so not all of it need apply to this organism.
Class: Environmental Information Processing > Membrane transport

Interactions and regulation (reference wiring, genes placed by orthology)
Key: -> activation, -| inhibition, => induced expression, =| repressed expression, --- binding, -+- dissociation, ..> indirect effect, -/- lost interaction, ... state change.
Orthophosphate is linked to the complex of pstB + pstA + pstC + CMV25_00720 [pstS]/CMV25_00725 [pstS] (relation type not given)
L-Glutamine is linked to the complex of CMV25_00610 [glnQ] + CMV25_00605 [glnH] (relation type not given)
Orthophosphoric monoester is linked to the complex of phnC + phnE + CMV25_07225 [phnD] (relation type not given)
L-Aspartate/L-Glutamate/L-Glutamine is linked to the complex of CMV25_02620 [peb1A] + CMV25_02610 [peb1B]/CMV25_02615 [peb1B] + CMV25_02625 [peb1C] (relation type not given)
Spermidine/Putrescine is linked to the complex of CMV25_10445 [potA] + CMV25_10435 [potB] + CMV25_10430 [potC] + CMV25_10415 [potD] (relation type not given)
L-Cystine is linked to the complex of CMV25_00785 [tcyC] + CMV25_00790 [tcyB] + CMV25_05715 [tcyA]/CMV25_00795 [tcyA] (relation type not given)
L-Cystine is linked to the complex of CMV25_09655 [tcyN] + CMV25_09650 [tcyM] + CMV25_09645 [tcyL] + CMV25_09640 [tcyK] (relation type not given)
L-Arginine/L-Lysine/L-Histidine is linked to the complex of CMV25_08630 [artP]/CMV25_08635 [artP] + CMV25_02390 [artQ] + glnQ (relation type not given)
Maltose/Maltodextrin is linked to CMV25_02400 [msmX] (relation type not given)
Betaine/Choline/L-Proline is linked to the complex of CMV25_08110 [proV] + CMV25_08115 [proW] (relation type not given)
Galactose oligosaccharide/Cyclomaltodextrin/Maltodextrin is linked to the complex of CMV25_02400 [msmX] + CMV25_10895 [ganQ]/CMV25_09070 [ganQ] + CMV25_10900 [ganP]/CMV25_09075 [ganP] + CMV25_00005 [cycB]/CMV25_09080 [cycB] (relation type not given)
L-Lysine is linked to the complex of CMV25_03610 [lysY] + CMV25_03605 [lysX1] (relation type not given)
L-Valine/L-Leucine/L-Isoleucine is linked to the complex of CMV25_04750 [livF] + CMV25_04755 [livG] + CMV25_04760 [livM] + CMV25_04765 [livH] + CMV25_04830 [livK]/CMV25_04835 [livK]/CMV25_04820 [livK] (relation type not given)
Bacitracin is linked to the complex of CMV25_10025 [braD] + CMV25_10030 [braE] (relation type not given)
Melibiose/Raffinose/Isomaltotriose is linked to the complex of CMV25_02400 [msmX] + CMV25_10590 [msmG] + CMV25_10595 [msmF] + CMV25_10600 [msmE] (relation type not given)
Mannitol/D-Sorbitol is linked to CMV25_02400 [msmX] (relation type not given)
D-Methionine is linked to the complex of CMV25_07135 [metN] + CMV25_07140 [metI] + CMV25_07130 [metQ] (relation type not given)
Sucrose/Maltose/alpha,alpha-Trehalose is linked to CMV25_02400 [msmX] (relation type not given)
Aldotetraouronic acid is linked to the complex of CMV25_02225 [lplC] + CMV25_02230 [lplB] + CMV25_02220 [lplA] (relation type not given)
Oligopeptide is linked to the complex of CMV25_06875 [oppF] + CMV25_06870 [oppD] + CMV25_06865 [oppC] + CMV25_06860 [oppB] + CMV25_06855 [oppA] (relation type not given)
Cellobiose is linked to CMV25_02400 [msmX] (relation type not given)
alpha-1,5-L-Arabinobiose/alpha-1,5-L-Arabinotriose/alpha-1,5-L-Arabinotetraose is linked to CMV25_02400 [msmX] (relation type not given)
Chitobiose is linked to CMV25_02400 [msmX] (relation type not given)
Manganese is linked to the complex of CMV25_08130 [mntA] + CMV25_08135 [mntB] + CMV25_08140 [mntC] (relation type not given)
D-Glucose/D-Mannose is linked to CMV25_02400 [msmX] (relation type not given)
Adenosine/Inosine/Uridine is linked to the complex of CMV25_00475 [bmpA] + CMV25_00445 [nupC] + CMV25_00455 [nupA] + CMV25_00450 [nupB] (relation type not given)
Zinc cation is linked to the complex of CMV25_04290 [znuB] + CMV25_09905 [znuA] (relation type not given)
AI-2/D-Ribose/D-Xylose is linked to CMV25_06745 [rbsB] (relation type not given)
Biotin is linked to CMV25_01420 [bioY]/CMV25_07100 [bioY] (relation type not given)
Biotin is linked to the complex of CMV25_04560 [ecfT]/CMV25_09170 [ecfT] + CMV25_04570 [ecfA1] + CMV25_01420 [bioY]/CMV25_07100 [bioY] + CMV25_04565 [ecfA2] (relation type not given)

Genes
CMV25_10415: spermidine/putrescine ABC transporter substrate-binding protein [K11069]
CMV25_10430: spermidine/putrescine ABC transporter permease PotC [K11070]
CMV25_10435: spermidine/putrescine ABC transporter permease [K11071]
CMV25_10445: ABC transporter ATP-binding protein [K11072; EC 7.6.2.11]
CMV25_08115: glycine/betaine ABC transporter permease [K02001]
CMV25_08110: glycine betaine/L-proline ABC transporter ATP-binding protein [K02000; EC 7.6.2.9]
CMV25_02400: ABC transporter ATP-binding protein [K10112; EC 7.5.2.-]
CMV25_00005: cyclodextrin-binding protein [K15770]
CMV25_09080: sugar ABC transporter substrate-binding protein [K15770]
CMV25_10900: sugar ABC transporter permease [K15771]
CMV25_09075: sugar ABC transporter permease [K15771]
CMV25_10895: sugar ABC transporter permease [K15772]
CMV25_09070: sugar ABC transporter permease [K15772]
CMV25_10600: sugar ABC transporter substrate-binding protein [K10117]
CMV25_10595: sugar ABC transporter permease [K10118]
CMV25_10590: carbohydrate ABC transporter permease [K10119]
CMV25_02220: hypothetical protein [K17318]
CMV25_02230: sugar ABC transporter permease [K17319]
CMV25_02225: sugar ABC transporter permease [K17320]
CMV25_00475: BMP family ABC transporter substrate-binding protein [K07335]
CMV25_00450: ABC transporter permease [K23535]
CMV25_00445: ABC transporter permease [K23536]
CMV25_00455: heme ABC transporter ATP-binding protein [K23537]
CMV25_06745: hypothetical protein [K10439]
CMV25_00720: phosphate-binding protein [K02040]
CMV25_00725: phosphate ABC transporter substrate-binding protein [K02040]
pstC (CMV25_00715): phosphate ABC transporter permease subunit PstC [K02037]
pstA (CMV25_00710): phosphate ABC transporter, permease protein PstA [K02038]
pstB (CMV25_00700): phosphate ABC transporter ATP-binding protein [K02036; EC 7.3.2.1]
pstB (CMV25_00705): phosphate ABC transporter ATP-binding protein [K02036; EC 7.3.2.1]
CMV25_07225: phosphonate ABC transporter substrate-binding protein [K02044]
phnE (CMV25_07235): phosphonate ABC transporter, permease protein PhnE [K02042]
phnE (CMV25_07240): phosphonate ABC transporter, permease protein PhnE [K02042]
phnC (CMV25_07230): phosphonate ABC transporter ATP-binding protein [K02041; EC 7.3.2.2]
CMV25_00605: amino acid ABC transporter permease [K10036]
CMV25_00610: amino acid ABC transporter ATP-binding protein [K10038; EC 7.4.2.1]
CMV25_02620: glutamine ABC transporter substrate-binding protein [K10039]
CMV25_02610: amino acid ABC transporter permease [K10040]
CMV25_02615: amino acid ABC transporter permease [K10040]
CMV25_02625: amino acid ABC transporter ATP-binding protein [K10041; EC 7.4.2.1]
CMV25_05715: amino acid ABC transporter substrate-binding protein [K02424]
CMV25_00795: amino acid ABC transporter substrate-binding protein [K02424]
CMV25_00790: amino acid ABC transporter permease [K10009]
CMV25_00785: amino acid ABC transporter ATP-binding protein [K10010; EC 7.4.2.1]
CMV25_09640: amino acid ABC transporter substrate-binding protein [K16957]
CMV25_09645: amino acid ABC transporter permease [K16958]
CMV25_09650: amino acid ABC transporter permease [K16959]
CMV25_09655: amino acid ABC transporter ATP-binding protein [K16960; EC 7.4.2.1]
CMV25_08630: amino acid ABC transporter substrate-binding protein [K23059]
CMV25_08635: amino acid ABC transporter substrate-binding protein [K23059]
CMV25_02390: amino acid ABC transporter permease [K17077]
glnQ (CMV25_02385): amino acid ABC transporter ATP-binding protein [K23060; EC 7.4.2.1]
CMV25_03605: amino acid ABC transporter permease [K17073]
CMV25_03610: ABC transporter [K17076]
CMV25_04830: branched-chain amino acid ABC transporter substrate-binding protein [K01999]
CMV25_04835: branched-chain amino acid ABC transporter substrate-binding protein [K01999]
CMV25_04820: branched-chain amino acid ABC transporter substrate-binding protein [K01999]
CMV25_04765: branched-chain amino acid ABC transporter permease [K01997]
CMV25_04760: branched-chain amino acid ABC transporter permease [K01998]
CMV25_04755: ABC transporter ATP-binding protein [K01995]
CMV25_04750: ABC transporter ATP-binding protein [K01996]
CMV25_07130: metal ABC transporter substrate-binding protein [K02073]
CMV25_07140: ABC transporter permease [K02072]
CMV25_07135: methionine ABC transporter ATP-binding protein [K02071]
CMV25_06855: peptide-binding protein [K15580]
CMV25_06860: peptide ABC transporter permease [K15581]
CMV25_06865: ABC transporter permease [K15582]
CMV25_06870: ABC transporter ATP-binding protein [K15583]
CMV25_06875: ABC transporter ATP-binding protein [K10823]
CMV25_08140: metal ABC transporter substrate-binding protein [K19975]
CMV25_08135: hypothetical protein [K19976]
CMV25_08130: manganese ABC transporter ATP-binding protein [K19973; EC 7.2.2.5]
CMV25_09905: zinc ABC transporter substrate-binding protein AdcA [K09815]
CMV25_04290: zinc ABC transporter permease [K09816]
CMV25_01420: biotin transporter BioY [K03523]
CMV25_07100: biotin transporter BioY [K03523]
CMV25_04560: cobalt ABC transporter ATP-binding protein [K16785]
CMV25_09170: hypothetical protein [K16785]
CMV25_04570: energy-coupling factor transporter ATPase [K16786; EC 7.-.-.-]
CMV25_04565: energy-coupling factor transporter ATPase [K16787; EC 7.-.-.-]
CMV25_10030: ABC transporter permease [K19084]
CMV25_10025: ABC transporter ATP-binding protein [K19083]
CMV25_00170: cell division protein FtsX [K09811]
ftsE (CMV25_00175): cell division ATP-binding protein FtsE [K09812]
CMV25_04720: hypothetical protein [K16919]
CMV25_04725: ABC transporter ATP-binding protein [K16921]
CMV25_02245: hypothetical protein [K18889]
CMV25_06735: multidrug ABC transporter ATP-binding protein [K18889]
CMV25_06740: multidrug ABC transporter ATP-binding protein [K18890]
CMV25_07550: ABC transporter ATP-binding protein [K18891]
CMV25_07555: multidrug ABC transporter permease [K18892]
CMV25_06760: multidrug ABC transporter ATP-binding protein [K18887]
CMV25_03365: ATP-binding protein [K18887]
CMV25_06765: ABC transporter ATP-binding protein [K18888]
CMV25_03360: sugar ABC transporter ATP-binding protein [K18888]
CMV25_08800: ABC-F type ribosomal protection protein [K19350]
